# Exopolysaccharide biosynthesis - Mycolicibacterium smegmatis MC2 155
KEGG pathway msb00543
Organism: Mycolicibacterium smegmatis MC2 155 (Prokaryotes > Bacteria > Actinomycetota > Mycolicibacterium)
Derived from the reference map by orthology, which does not show that the pathway is active here.
Class: Metabolism > Glycan biosynthesis and metabolism

Genes:
* LJ00_29495: glycosyl transferase family 1 [K03208]
* LJ00_29425: colanic acid biosynthesis acetyltransferase [K03818; EC 2.3.1.-]
* LJ00_24460: UDP-phosphate alpha-N-acetylglucosaminyl 1-phosphate transferase [K02851; EC 2.7.8.33, 2.7.8.35]
* LJ00_06015: glycosyl transferase family 1 [K20999]
* LJ00_29405: serine acetyltransferase [K00640; EC 2.3.1.30]
